NAD(+) biosynthesis in Streptomyces alkaliphilus

Class: Cofactor biosynthesis. Proteins placed by automatic annotation (unreviewed entries).

Sub-pathway: iminoaspartate from L-aspartate (oxidase route)
Step 1 of 1: L-aspartate oxidase (EC 1.4.3.16). Genes: FNQ90_21540 (A0A7W3Y3M1)
  L-aspartate + O2 = iminosuccinate + H2O2 [RHEA:25876]

Sub-pathway: nicotinate D-ribonucleotide from nicotinate
Step 1 of 1: nicotinate phosphoribosyltransferase (EC 6.3.4.21). Genes: FNQ90_13510 (A0A7W3Y292)
  5-phospho-alpha-D-ribose 1-diphosphate + nicotinate + ATP + H2O = nicotinate beta-D-ribonucleotide + ADP + phosphate + diphosphate [RHEA:36163]

Sub-pathway: quinolinate from L-kynurenine
Step 2 of 3: kynureninase (EC 3.7.1.3). Genes: kynU (FNQ90_19860, A0A7W3TGF6)
  3-hydroxy-L-kynurenine + H2O = 3-hydroxyanthranilate + L-alanine + H(+) [RHEA:25143]
  L-kynurenine + H2O = anthranilate + L-alanine + H(+) [RHEA:16813]

Sub-pathway: quinolinate from iminoaspartate
Step 1 of 1: quinolinate synthase (EC 2.5.1.72). Genes: nadA (FNQ90_01975, A0A7W3Y062)
  iminosuccinate + dihydroxyacetone phosphate = quinolinate + phosphate + 2 H2O + H(+) [RHEA:25888]

Sub-pathway: nicotinate D-ribonucleotide from quinolinate
Step 1 of 1: nicotinate-nucleotide diphosphorylase (carboxylating) (EC 2.4.2.19). Genes: FNQ90_20885 (A0A7W3TGN5)
  nicotinate beta-D-ribonucleotide + CO2 + diphosphate = quinolinate + 5-phospho-alpha-D-ribose 1-diphosphate + 2 H(+) [RHEA:12733]

Sub-pathway: deamido-NAD(+) from nicotinate D-ribonucleotide
Step 1 of 1: nicotinate-nucleotide adenylyltransferase (EC 2.7.7.18). Genes: nadD (FNQ90_22610, A0A7W3Y3G3)
  nicotinate beta-D-ribonucleotide + ATP + H(+) = deamido-NAD(+) + diphosphate [RHEA:22860]

Sub-pathway: NAD(+) from deamido-NAD(+) (L-Gln route)
Step 1 of 1: NAD(+) synthase (glutamine-hydrolyzing) (EC 6.3.5.1). Genes: nadE (FNQ90_04130, A0A7W3TAK6)
  deamido-NAD(+) + L-glutamine + ATP + H2O = L-glutamate + AMP + diphosphate + NAD(+) + H(+) [RHEA:24384]
